S-adenosyl-L-methionine biosynthesis in Alloyangia pacifica

Class: Amino-acid biosynthesis. Proteins placed by automatic annotation (unreviewed entries).

Sub-pathway: S-adenosyl-L-methionine from L-methionine
Step 1 of 1: methionine adenosyltransferase (EC 2.5.1.6). Genes: metK (SAMN04488050_106311, A0A1I6TRJ7)
  L-methionine + ATP + H2O = S-adenosyl-L-methionine + phosphate + diphosphate [RHEA:21080]
